Biotin metabolism - Enterococcus rotai
KEGG pathway erx00780
Organism: Enterococcus rotai (Prokaryotes > Bacteria > Bacilli > Enterococcus)
Derived from the reference map by orthology, which does not show that the pathway is active here.
Only part of this genome's gene assignments is listed here.
Class: Metabolism > Metabolism of cofactors and vitamins

Biotin (vitamin H or vitamin B7) is the essential cofactor of biotin-dependent carboxylases, such as pyruvate carboxylase and acetyl-CoA carboxylase. Mammals cannot synthesize biotin, while in bacteria, fungi, and plants it is synthesized from pimelate thioester through different pathways. In E. coli and many organisms, pimelate thioester is derived from malonyl-ACP. The pathway starts with the methylation to malonyl-ACP methyl ester, followed by the fatty acid chain elongation cycle to form pimeloyl-ACP methyl ester, which is then demethylated to form pimeloyl-ACP. Pimeloyl-ACP is converted to biotin through the final four steps in the biotin bicyclic ring assembly, which are conserved among biotin-producing organisms. In B. subtilis, biotin is derived from pimeloyl-ACP formed by oxidative cleavage of long-chain acyl-ACPs. Some bacteria synthesize biotin from pimeloyl-CoA derived from pimelate. Biotin is covalently attached to biotin-dependent carboxylase by biotin protein ligase, also known as holocarboxylase synthase in mammals, to form an active holocarboxylase. After degradation of the biotinylated carboxylase into biocytin, it is further degraded by biotinidase to release free biotin, which is recycled in holocarboxylase synthesis. Biotin is catabolized by beta-oxidation of the valeric acid side chain or oxidation of sulfur in the heterocyclic ring.

Reactions:
  3-Ketoglutaryl-[acp] methyl ester => 3-Hydroxyglutaryl-[acp] methyl ester. 3-Ketoglutaryl-[acp] methyl ester + NADPH + H+ <=> 3-Hydroxyglutaryl-[acp] methyl ester + NADP+ (R10116, EC 1.1.1.100). Catalysed by 3-oxoacyl-[acyl-carrier protein] reductase: ATZ35_01350.
  3-Ketopimeloyl-[acp] methyl ester => 3-Hydroxypimeloyl-[acp] methyl ester. 3-Ketopimeloyl-[acp] methyl ester + NADPH + H+ <=> 3-Hydroxypimeloyl-[acp] methyl ester + NADP+ (R10120, EC 1.1.1.100). Catalysed by 3-oxoacyl-[acyl-carrier protein] reductase: ATZ35_01350.
